Organism: Phyllostachys edulis
Source: MapMan bin assignment (PLAZA 5.0)

Genes assigned to this bin (2):
- PH02Gene25680
- PH02Gene14133

MapMan bin: Protein homeostasis > proteolysis > serine-type peptidase activities > chloroplast Clp-type protease complex > plant-specific stabilizing component ClpT
Identifier: 19.4.2.9.3
Parent bin: Protein homeostasis > proteolysis > serine-type peptidase activities > chloroplast Clp-type protease complex
